A KEGG organism pathway
Organism: Charadrius vociferus (killdeer) (Eukaryotes > Animals > Birds > other Neoaves)
The steps and any description are KEGG's general ones. This genome's genes are matched to them by orthology.

## Reaction sequence 1 (genes listed for only part of it)
(1) D-Glucose 1-phosphate => UDP-glucose. UTP + D-Glucose 1-phosphate <=> Diphosphate + UDP-glucose (R00289, EC 2.7.7.9). Catalysed by UTP--glucose-1-phosphate uridylyltransferase: UGP2 (104286408).
(2) UDP-glucose => UDP-glucuronate. UDP-glucose + H2O + 2 NAD+ <=> UDP-glucuronate + 2 NADH + 2 H+ (R00286, EC 1.1.1.22). Catalysed by UDPglucose 6-dehydrogenase: UGDH (104286361).
(3) UDP-glucuronate <=> beta-D-Glucuronoside. UDP-glucuronate + ROH <=> UDP + beta-D-Glucuronoside (R01383, EC 2.4.1.17). Catalysed by glucuronosyltransferase: 104282989, 104287145, 104287152, 104287154, 104287155.
(4) beta-D-Glucuronoside => D-Glucuronate. H2O + beta-D-Glucuronoside <=> D-Glucuronate + Alcohol (R01478, EC 3.2.1.31). Catalysed by beta-glucuronidase: GUSB (104286601); klotho: KL (104289467).
(5) D-Glucuronate <=> L-Gulonate. L-Gulonate + NADP+ <=> D-Glucuronate + NADPH + H+ (R01481, EC 1.1.1.2). Catalysed by alcohol dehydrogenase (NADP+): AKR1A1 (104286109).
(6) L-Gulonate <=> L-Gulono-1,4-lactone. L-Gulono-1,4-lactone + H2O <=> L-Gulonate (R02933, EC 3.1.1.17). Catalysed by gluconolactonase: 104283874, 104283875.
(7) L-Gulono-1,4-lactone => Ascorbate. Reaction R03184 then R00647 or R10053. No gene is listed for this step.

## Further reactions
  UDP-glucuronate => D-Glucuronate. UDP-glucuronate + H2O <=> UDP + D-Glucuronate (R08615, EC 2.4.1.17). Catalysed by glucuronosyltransferase: 104282989, 104287145, 104287152, 104287154, 104287155.
  D-Glucuronolactone <=> D-Glucarate. D-Glucuronolactone + NAD+ + 2 H2O <=> D-Glucarate + NADH + H+ (R02957, EC 1.2.1.3). Catalysed by aldehyde dehydrogenase (NAD+): ALDH2 (104282223), 104284374, 104284405; aldehyde dehydrogenase family 9 member A1: ALDH9A1 (104293413); aldehyde dehydrogenase family 7 member A1: ALDH7A1 (104294242).
  2,5-Dioxopentanoate <=> 2-Oxoglutarate. 2,5-Dioxopentanoate + NADP+ + H2O <=> 2-Oxoglutarate + NADPH + H+ (R00264, EC 1.2.1.3). Catalysed by aldehyde dehydrogenase (NAD+): ALDH2, 104284374, 104284405.

## Compounds on the reference map, across all species
Pyruvate; 2-Oxoglutarate; UDP-glucose; Ascorbate; GDP-mannose; myo-Inositol; UDP-glucuronate; D-Glucuronate; D-Arabinose; D-Xylulose 5-phosphate; L-Arabinose; D-Galacturonate; 2,5-Dioxopentanoate; L-Arabinonate; D-Tagaturonate; UDP-D-galacturonate; 3-Dehydro-L-gulonate; D-Arabinono-1,4-lactone; 5-Dehydro-4-deoxy-D-glucarate; 2-Dehydro-3-deoxy-L-arabinonate; L-Gulonate; D-Glucarate; D-Arabinonate; D-Galactarate; L-Gulono-1,4-lactone; Monodehydroascorbate; L-Ribulose 5-phosphate; L-Arabinono-1,4-lactone; L-Galactono-1,4-lactone; 2-Hydroxy-3-oxopropanoate; Threonate; L-Galactose; GDP-L-galactose; D-Glucuronolactone; beta-D-Glucuronoside; 3-Dehydro-L-threonate; L-xylo-Hexulonolactone; L-Xylulose 5-phosphate; 2-Dehydro-3-deoxy-D-xylonate; 2-Dehydro-3-deoxy-D-glucarate; 1-Phospho-alpha-D-galacturonate; (4R,5S)-4,5,6-Trihydroxy-2,3-dioxohexanoate; D-Glucuronate 1-phosphate; L-Xylonate; L-Lyxonate; Dehydroascorbate; Dehydro-D-arabinono-1,4-lactone; 3-Dehydro-L-gulonate 6-phosphate; L-Gulose; L-Gulose 1-phosphate; GDP-L-gulose; beta-L-Galactose 1-phosphate; L-Galactonate; L-Ascorbate 6-phosphate; D-Galactaro-1,5-lactone; D-Galactaro-1,4-lactone; L-Galactono-1,5-lactone

Name of this pathway: Ascorbate and aldarate metabolism - Charadrius vociferus (killdeer)
KEGG pathway cvf00053
Class: Metabolism > Carbohydrate metabolism

## Related pathways
  Citrate cycle (TCA cycle); Pentose and glucuronate interconversions; Fructose and mannose metabolism; Amino sugar and nucleotide sugar metabolism; Glyoxylate and dicarboxylate metabolism
